# RNA biosynthesis > organelle machinery > RNA polymerase activities > plastid-encoded RNA polymerase (PEP) complex > regulatory co-factor components > component TAC17

Organism: Sequoiadendron giganteum
Source: MapMan bin assignment (PLAZA 5.0)

Genes assigned to this bin (3):
- SEGI_41141
- SEGI_34738
- SEGI_29419

Identifier: 15.6.1.2.3.7
Parent bin: RNA biosynthesis > organelle machinery > RNA polymerase activities > plastid-encoded RNA polymerase (PEP) complex > regulatory co-factor components
